GTP Degradation and Molybdenum Cofactor Biosynthesis (SMP0454830)

Organism: Porphyromonas uenonis 60-3
Category: Metabolite Pathway / Metabolic
Propagated by homology from SMP0001902

Description
GTP, produced in the nucleotide de novo biosyntheis pathway, interacts with a water molecule through a GTP cyclohydrolase resulting in a formate, hydrogen ion and a 7,8-dihydroneopterin 3'-triphosphate. The latter compound interacts with a water molecule through a dihydroneopterin triphosphate pyrophosphohydrolase resulting in the release of a pyrophosphate, a hydrogen ion and a 7,8-dihydroneopterin 3'-phosphate. The latter compound interacts with water spontaneously resulting in the release of a phosphate and a 7,8 dihydroneopterin. The latter compound interacts with a dihydroneopterin aldolase resulting in the release of a glycolaldehyde and a 6-hydroxymethyl-7,8-dihydropterin. This compound then is then diphosphorylated by reacting with a ATP driven 6-hydroxymethyl-7,8-dihydropterin pyrophosphokinase resulting in the release of a hydrogen ion, an AMP and 6-hydroxymethyl-7,8-dihydropterin diphosphate. GTP interacts with a cyclic pyranopterin monophosphate synthase resulting in the release of a diphosphate and a cyclic pyranopterin phosphate. The latter compound interacts with a thiocarboxylated small subunit of molybdopterin synthase (a protein) and a water molecule through a molybdopterin synthase resulting in the release of 4 hydrogen ions, 2 small subunits of molybdopterin synthase and a molybdopterin. The molybdopterin interacts with an ATP and a hydrogen ion through a molybdopterin adenylyltransferase resulting in the release of a diphosphate and a molybdopterin adenine dinucleotide. The latter compound is then metabolized by a hydrogen ion and a molybdate through a molybdopterin molybdenumtransferase resulting in the release of an AMP, a water molecule and a molybdopterin cofactor. The molybdopterin cofactor can procede to the guanylyl molybdenum cofactor biosynthesis pathway or it can be metabolized into a cytidylyl molybdenum cofactor by interacting with a CTP and a hydrogen ion through a molybdenym cofactor cytidylyltransferase resulting in the release of a pyrophosphate and a cytidyllyl molybdenum cofactor

Compounds and other labels in the diagram
(2-amino-4-hydroxy-7,8-dihydropteridin-6-yl)methyl diphosphate; 6-hydroxymethyl-7,8-dihydropterin; 7,8-Dihydroneopterin; 7,8-dihydroneopterin 3'-phosphate; 7,8-dihydroneopterin 3'-triphosphate; Adenylyl-molybdopterin; Cyclic pyranopterin monophosphate; Cytidine triphosphate; Cytidylyl molybdenum cofactor; Formic acid; Glycolaldehyde; Guanosine triphosphate; Magnesium; Molybdate; molybdenum cofactor; Molybdopterin; Protein; Thiazole; thiocarboxylated small subunit of molybdopterin synthase